Organism: Urbifossiella limnaea. Proteins placed by automatic annotation (unreviewed entries).

Sub-pathway: dUMP from dCTP (dUTP route)
Step 1 of 2: dCTP deaminase (EC 3.5.4.13). Genes: dcd (ETAA1_20470, A0A517XRG6)
  dCTP + H2O + H(+) = dUTP + NH4(+) [RHEA:22680]

Pathway: dUMP biosynthesis (pyrimidine metabolism) in Urbifossiella limnaea.
